Organism: Ureibacillus chungkukjangi. Proteins placed by automatic annotation (unreviewed entries).

Sub-pathway: 5-aminolevulinate from L-glutamyl-tRNA(Glu)
Step 1 of 2: glutamyl-tRNA reductase (EC 1.2.1.70). Genes: hemA (BJ095_101105, A0A318TW59)
  (S)-4-amino-5-oxopentanoate + tRNA(Glu) + NADP(+) = L-glutamyl-tRNA(Glu) + NADPH + H(+) [RHEA:12344]
Step 2 of 2: glutamate-1-semialdehyde 2,1-aminomutase (EC 5.4.3.8). Genes: hemL (BJ095_1337, A0A318TF16), hemL (BJ095_101100, A0A318U9Z3)
  (S)-4-amino-5-oxopentanoate = 5-aminolevulinate [RHEA:14265]

Sub-pathway: coproporphyrinogen-III from 5-aminolevulinate
Step 1 of 4: porphobilinogen synthase (EC 4.2.1.24). Genes: BJ095_101101 (A0A318TYB0)
  2 5-aminolevulinate = porphobilinogen + 2 H2O + H(+) [RHEA:24064]
Step 3 of 4: uroporphyrinogen-III synthase (EC 4.2.1.75). Genes: BJ095_101102 (A0A318TVH8)
  hydroxymethylbilane = uroporphyrinogen III + H2O [RHEA:18965]
Step 4 of 4: uroporphyrinogen decarboxylase (EC 4.1.1.37). Genes: hemE (BJ095_11372, A0A318TQ02)
  uroporphyrinogen III + 4 H(+) = coproporphyrinogen III + 4 CO2 [RHEA:19865]

Pathway: protoporphyrin-IX biosynthesis (porphyrin-containing compound metabolism) in Ureibacillus chungkukjangi.
